Cytoskeleton organisation > microtubular network > microtubule Tubulin heterodimer formation > Augmin gamma-Tubulin Ring Complex recruiting complex > component AUG6
Physcomitrium patens, MapMan bin assignment (MapMan store resource 542)

Identifier: 20.1.2.2.6
Parent bin: Cytoskeleton organisation > microtubular network > microtubule Tubulin heterodimer formation > Augmin gamma-Tubulin Ring Complex recruiting complex

Genes assigned to this bin (4):
pp3c13_14720v3.1, pp3c13_14730v3.1, pp3c3_25790v3.1, pp3c4_18170v3.1
